Teichoic acid biosynthesis - Klebsiella pasteurii
KEGG pathway kpas00552
Organism: Klebsiella pasteurii (Prokaryotes > Bacteria > Enterobacteria > Klebsiella)
The steps and any description are KEGG's general ones. This genome's genes are matched to them by orthology.
Class: Metabolism > Glycan biosynthesis and metabolism

[Reactions]
- di-trans,poly-cis-Undecaprenyl diphosphate => di-trans,poly-cis-Undecaprenyl phosphate. di-trans,poly-cis-Undecaprenyl diphosphate + H2O <=> di-trans,poly-cis-Undecaprenyl phosphate + Orthophosphate (R05627, EC 3.6.1.27). Catalysed by undecaprenyl-diphosphatase: bacA (LUW96_02995), LUW96_26120; undecaprenyl-diphosphatase: ybjG (LUW96_16385).
- UDP-N-acetyl-D-glucosamine + di-trans,poly-cis-Undecaprenyl phosphate => N-Acetyl-alpha-D-glucosaminyl-diphospho-ditrans,octacis-undecaprenol. UDP-N-acetyl-D-glucosamine + di-trans,poly-cis-Undecaprenyl phosphate <=> N-Acetyl-alpha-D-glucosaminyl-diphospho-ditrans,octacis-undecaprenol + UMP (R12859, EC 2.7.8.33). Catalysed by UDP-GlcNAc:undecaprenyl-phosphate/decaprenyl-phosphate GlcNAc-1-phosphate transferase: wecA (LUW96_07525).
